A KEGG organism pathway
Organism: Rhizobium croatiense (Prokaryotes > Bacteria > Alphaproteobacteria > Rhizobium)
The steps and any description are KEGG's general ones. This genome's genes are matched to them by orthology.

Reaction sequence 1
Step 1: beta-D-Glucose 6-phosphate => D-Glucono-1,5-lactone 6-phosphate. beta-D-Glucose 6-phosphate + NADP+ <=> D-Glucono-1,5-lactone 6-phosphate + NADPH + H+ (R02736, EC 1.1.1.363, 1.1.1.49). Catalysed by glucose-6-phosphate 1-dehydrogenase: zwf (PYR68_01840), zwf (PYR68_04245). Alternatively: beta-D-Glucose 6-phosphate + NAD+ <=> D-Glucono-1,5-lactone 6-phosphate + NADH + H+ (R10907, EC 1.1.1.363). Catalysed by glucose-6-phosphate 1-dehydrogenase: zwf.
Step 2: D-Glucono-1,5-lactone 6-phosphate => 6-Phospho-D-gluconate. D-Glucono-1,5-lactone 6-phosphate + H2O <=> 6-Phospho-D-gluconate (R02035, EC 3.1.1.31). Catalysed by 6-phosphogluconolactonase: pgl (PYR68_01835).
Step 3: 6-Phospho-D-gluconate => D-Ribulose 5-phosphate. 6-Phospho-D-gluconate + NADP+ <=> D-Ribulose 5-phosphate + CO2 + NADPH + H+ (R01528, EC 1.1.1.44). Catalysed by 6-phosphogluconate dehydrogenase: gndA (PYR68_10685), gnd (PYR68_15940). Alternatively: 6-Phospho-D-gluconate + NAD+ <=> D-Ribulose 5-phosphate + CO2 + NADH + H+ (R10221, EC 1.1.1.343). Catalysed by 6-phosphogluconate dehydrogenase: gndA, gnd.
Step 4: D-Ribulose 5-phosphate <=> D-Xylulose 5-phosphate (R01529, EC 5.1.3.1). Catalysed by ribulose-phosphate 3-epimerase: rpe (PYR68_09740).
Step 5: From the product of step 3: D-Ribulose 5-phosphate <=> D-Ribose 5-phosphate. D-Ribose 5-phosphate <=> D-Ribulose 5-phosphate (R01056, EC 5.3.1.6). Catalysed by ribose 5-phosphate isomerase A: rpiA (PYR68_10205).
Step 6: D-Ribose 5-phosphate + D-Xylulose 5-phosphate <=> Sedoheptulose 7-phosphate + D-Glyceraldehyde 3-phosphate. Sedoheptulose 7-phosphate + D-Glyceraldehyde 3-phosphate <=> D-Ribose 5-phosphate + D-Xylulose 5-phosphate (R01641, EC 2.2.1.1). Catalysed by transketolase: PYR68_10305, PYR68_10310, tkt (PYR68_16000).
Step 7: Sedoheptulose 7-phosphate + D-Glyceraldehyde 3-phosphate <=> D-Erythrose 4-phosphate + D-Fructose 6-phosphate (R08575, EC 2.2.1.2). Catalysed by transaldolase: tal (PYR68_16930).
Step 8: D-Erythrose 4-phosphate + D-Xylulose 5-phosphate <=> D-Fructose 6-phosphate + D-Glyceraldehyde 3-phosphate. D-Fructose 6-phosphate + D-Glyceraldehyde 3-phosphate <=> D-Erythrose 4-phosphate + D-Xylulose 5-phosphate (R01067, EC 2.2.1.1). Catalysed by transketolase: PYR68_10305, PYR68_10310, tkt.
Step 9: D-Fructose 6-phosphate <=> alpha-D-Glucose 6-phosphate. alpha-D-Glucose 6-phosphate <=> D-Fructose 6-phosphate (R13199, EC 5.3.1.9). Catalysed by glucose-6-phosphate isomerase: pgi (PYR68_00605).
Step 10: alpha-D-Glucose 6-phosphate <=> beta-D-Glucose 6-phosphate (R02739, EC 5.3.1.9). Catalysed by glucose-6-phosphate isomerase: pgi.

Reaction sequence 2
Step 1: beta-D-Glucose 6-phosphate => D-Glucono-1,5-lactone 6-phosphate. Reaction R02736 (zwf), as in step 1 of reaction sequence 1.
Step 2: D-Glucono-1,5-lactone 6-phosphate => 6-Phospho-D-gluconate. Reaction R02035 (pgl), as in step 2 of reaction sequence 1.
Step 3: 6-Phospho-D-gluconate => 2-Dehydro-3-deoxy-6-phospho-D-gluconate. 6-Phospho-D-gluconate <=> 2-Dehydro-3-deoxy-6-phospho-D-gluconate + H2O (R02036, EC 4.2.1.12). Catalysed by phosphogluconate dehydratase: edd (PYR68_01830).
Step 4: 2-Dehydro-3-deoxy-6-phospho-D-gluconate <=> D-Glyceraldehyde 3-phosphate + Pyruvate (R05605, EC 4.1.2.14). Catalysed by 2-dehydro-3-deoxyphosphogluconate aldolase / (4S)-4-hydroxy-2-oxoglutarate aldolase: PYR68_16760.

Further reactions
D-Fructose 1,6-bisphosphate <=> D-Glyceraldehyde 3-phosphate. D-Fructose 1,6-bisphosphate <=> Glycerone phosphate + D-Glyceraldehyde 3-phosphate (R01068, EC 4.1.2.13). Catalysed by fructose-bisphosphate aldolase, class I: PYR68_16035.
D-Ribose 5-phosphate <=> 5-Phospho-alpha-D-ribose 1-diphosphate. ATP + D-Ribose 5-phosphate <=> AMP + 5-Phospho-alpha-D-ribose 1-diphosphate (R01049, EC 2.7.6.1). Catalysed by ribose-phosphate pyrophosphokinase: PYR68_13505.
2-Dehydro-3-deoxy-D-gluconate => 2-Dehydro-3-deoxy-6-phospho-D-gluconate. ATP + 2-Dehydro-3-deoxy-D-gluconate <=> ADP + 2-Dehydro-3-deoxy-6-phospho-D-gluconate (R01541, EC 2.7.1.45). Catalysed by 2-dehydro-3-deoxygluconokinase: PYR68_13905.
D-Xylulose 5-phosphate => D-Glyceraldehyde 3-phosphate. D-Xylulose 5-phosphate + Orthophosphate <=> Acetyl phosphate + D-Glyceraldehyde 3-phosphate + H2O (R01621, EC 4.1.2.9). Catalysed by xylulose-5-phosphate/fructose-6-phosphate phosphoketolase: PYR68_15630.
D-Fructose 6-phosphate <=> D-Fructose 1,6-bisphosphate. Diphosphate + D-Fructose 6-phosphate <=> Orthophosphate + D-Fructose 1,6-bisphosphate (R00764, EC 2.7.1.90). Catalysed by diphosphate-dependent phosphofructokinase: PYR68_12760.
alpha-D-Glucose 6-phosphate <=> beta-D-Fructose 6-phosphate (R02740, EC 5.3.1.9). Catalysed by glucose-6-phosphate isomerase: pgi.
D-Gluconic acid => 6-Phospho-D-gluconate. ATP + D-Gluconic acid <=> ADP + 6-Phospho-D-gluconate (R01737, EC 2.7.1.12). Catalysed by gluconokinase: PYR68_02015.
D-Glycerate => 2-Phospho-D-glycerate. D-Glycerate + ATP <=> 2-Phospho-D-glycerate + ADP (R08572, EC 2.7.1.165). Catalysed by glycerate 2-kinase: PYR68_07325.
D-Glucono-1,5-lactone => D-Gluconic acid. D-Glucono-1,5-lactone + H2O <=> D-Gluconic acid (R01519, EC 3.1.1.17). Catalysed by gluconolactonase: PYR68_17115.
D-Ribose <=> D-Ribose 5-phosphate. ATP + D-Ribose <=> ADP + D-Ribose 5-phosphate (R01051, EC 2.7.1.15). Catalysed by ribokinase: PYR68_00265, PYR68_08985.
alpha-D-Ribose 1-phosphate <=> D-Ribose 5-phosphate (R01057, EC 5.4.2.2, 5.4.2.7). Catalysed by phosphoglucomutase: PYR68_16545; phosphopentomutase: PYR68_20760.
beta-D-Glucose <=> D-Glucono-1,5-lactone. beta-D-Glucose + NAD+ <=> D-Glucono-1,5-lactone + NADH + H+ (R01520, EC 1.1.1.47). Catalysed by glucose 1-dehydrogenase: PYR68_10890.
beta-D-Glucose <=> D-Glucono-1,5-lactone. beta-D-Glucose + NADP+ <=> D-Glucono-1,5-lactone + NADPH + H+ (R01521, EC 1.1.1.47). Catalysed by glucose 1-dehydrogenase: PYR68_10890.
2-Deoxy-D-ribose 1-phosphate <=> 2-Deoxy-D-ribose 5-phosphate (R02749, EC 5.4.2.7). Catalysed by phosphopentomutase: PYR68_20760.
2-Deoxy-D-ribose 5-phosphate <=> D-Glyceraldehyde 3-phosphate. 2-Deoxy-D-ribose 5-phosphate <=> D-Glyceraldehyde 3-phosphate + Acetaldehyde (R01066, EC 4.1.2.4). Catalysed by deoxyribose-phosphate aldolase: deoC (PYR68_20735).
Deoxyribose <=> 2-Deoxy-D-ribose 5-phosphate. 2-Deoxy-D-ribose 5-phosphate + ADP <=> Deoxyribose + ATP (R02750, EC 2.7.1.15). Catalysed by ribokinase: PYR68_00265, PYR68_08985.
D-Glucose => D-Glucono-1,5-lactone. D-Glucose + Ubiquinone <=> D-Glucono-1,5-lactone + Ubiquinol (R06620, EC 1.1.5.2). Catalysed by quinoprotein glucose dehydrogenase: PYR68_04430.
D-Ribose 1,5-bisphosphate => 5-Phospho-alpha-D-ribose 1-diphosphate. D-Ribose 1,5-bisphosphate + ATP <=> 5-Phospho-alpha-D-ribose 1-diphosphate + ADP (R06836, EC 2.7.4.23). Catalysed by ribose 1,5-bisphosphokinase: phnN (PYR68_20530).

The pathway described above: Pentose phosphate pathway - Rhizobium croatiense
KEGG pathway rct00030
Class: Metabolism > Carbohydrate metabolism

Modules complete in this genome
Glucuronate degradation, glucuronate => pyruvate + glyceraldehyde-3P (M00061)
Pentose phosphate pathway (Pentose phosphate cycle) (M00004)
PRPP biosynthesis, ribose-5P => PRPP (M00005)
Pentose phosphate pathway, oxidative phase, glucose-6P => ribulose-5P (M00006)
Pentose phosphate pathway, non-oxidative phase, fructose-6P => ribose-5P (M00007)
Entner-Doudoroff pathway, glucose-6P => glyceraldehyde-3P + pyruvate (M00008)
